L-phenylalanine biosynthesis in Nocardioides eburneiflavus

Class: Amino-acid biosynthesis. Proteins placed by automatic annotation (unreviewed entries).

Sub-pathway: phenylpyruvate from prephenate
Step 1 of 1: prephenate dehydratase (EC 4.2.1.51). Genes: EXE59_03430 (A0A4Z1CJ67)
  prephenate + H(+) = 3-phenylpyruvate + CO2 + H2O [RHEA:21648]
